A KEGG organism pathway
Organism: Mesoterricola silvestris (Prokaryotes > Bacteria > Acidobacteriota > Mesoterricola)
Projected from a reference pathway through KEGG orthologs, so not all of it need apply to this organism.
Only part of this genome's gene assignments is listed here.

Genes:
  secA (METEAL_09340): protein translocase subunit SecA [K03070; EC 7.4.2.8]
  secD (METEAL_29430): preprotein translocase subunit SecD [K03072]
  secY (METEAL_02960): preprotein translocase subunit SecY [K03076]
  ffh (METEAL_30440): signal recognition particle protein [K03106; EC 3.6.5.4]
  ftsY (METEAL_42060): fused signal recognition particle receptor [K03110]
  tatA (METEAL_22150): Sec-independent protein translocase protein TatA [K03116]
  tatC_1 (METEAL_17450): sec-independent protein translocase protein TatC [K03118]
  tatC_2 (METEAL_22160): sec-independent protein translocase protein TatC [K03118]
  tssM (METEAL_28960): type VI secretion system protein ImpL [K11891]
  tssL (METEAL_28950): type VI secretion system protein ImpK [K11892]
  tssH (METEAL_29040): type VI secretion system protein VasG [K11907]

The pathway described above: Bacterial secretion system - Mesoterricola silvestris
KEGG pathway msil03070
Class: Environmental Information Processing > Membrane transport

Gram-negative bacteria secrete a wide range of proteins whose functions include biogenesis of organelles, such as pilli and flagella, nutrient acquisition, virulence, and efflux of drugs and other toxins. Six distinct secretion systems have been shown to mediate protein export through the inner and outer membranes of Gram-negative bacteria. These pathways are highly conserved throughout the Gram-negative bacterial species. In Gram-positive bacteria, secreted proteins are commonly translocated across the single membrane by the Sec pathway or the two-arginine (Tat) pathway.
